A KEGG organism pathway
Organism: Pectobacterium peruviense (Prokaryotes > Bacteria > Enterobacteria > Pectobacterium)
The steps and any description are KEGG's general ones. This genome's genes are matched to them by orthology.

[Genes]
* secY (DUT67_02385): (GenBank) preprotein translocase subunit SecY [K03076]
* secE (DUT67_20890): (GenBank) preprotein translocase subunit SecE [K03073]
* secG (DUT67_18920): (GenBank) preprotein translocase subunit SecG [K03075]
* secD (DUT67_16660): (GenBank) protein translocase subunit SecD [K03072]
* secF (DUT67_16655): (GenBank) protein translocase subunit SecF [K03074]
* yajC (DUT67_16665): (GenBank) preprotein translocase subunit YajC [K03210]
* yidC (DUT67_22240): (GenBank) membrane protein insertase YidC [K03217]
* secA (DUT67_03455): (GenBank) preprotein translocase subunit SecA [K03070; EC 7.4.2.8]
* secB (DUT67_21150): (GenBank) protein-export chaperone SecB [K03071]
* secM (DUT67_03450): (GenBank) secA translation cis-regulator SecM [K13301]
* ffh (DUT67_05340): (GenBank) signal recognition particle protein [K03106; EC 3.6.5.4]
* ffs (DUT67_16440): (GenBank) signal recognition particle sRNA small type [K01983]
* ftsY (DUT67_00490): (GenBank) signal recognition particle-docking protein FtsY [K03110]
* tatA (DUT67_21030): (GenBank) Sec-independent protein translocase subunit TatA [K03116]
* tatB (DUT67_21025): (GenBank) Sec-independent protein translocase protein TatB [K03117]
* tatC (DUT67_21020): (GenBank) Sec-independent protein translocase subunit TatC [K03118]
* tatA (DUT67_15750): (GenBank) Sec-independent protein translocase subunit TatA [K03425]
* lepB (DUT67_06070): (GenBank) signal peptidase I [K03100; EC 3.4.21.89]
* lspA (DUT67_03105): (GenBank) signal peptidase II [K03101; EC 3.4.23.36]

The pathway described above: Protein export - Pectobacterium peruviense
KEGG pathway ppeu03060
Class: Genetic Information Processing > Folding, sorting and degradation
